DTDP-L-rhamnose biosynthesis in Martinezella miluonensis

Class: Carbohydrate biosynthesis. Proteins placed by automatic annotation (unreviewed entries).

Member: dTDP-4-dehydrorhamnose 3,5-epimerase (EC 5.1.3.13). Genes: GA0061102_102214 (A0A1C3W3G4)
  dTDP-4-dehydro-6-deoxy-alpha-D-glucose = dTDP-4-dehydro-beta-L-rhamnose [RHEA:16969]
Member: dTDP-4-dehydrorhamnose reductase (EC 1.1.1.133). Genes: GA0061102_102212 (A0A1C3W2V1)
  dTDP-beta-L-rhamnose + NADP(+) = dTDP-4-dehydro-beta-L-rhamnose + NADPH + H(+) [RHEA:21796]
